D-Amino acid metabolism - Acinetobacter radioresistens
KEGG pathway arj00470
Organism: Acinetobacter radioresistens (Prokaryotes > Bacteria > other Gammaproteobacteria > Acinetobacter)
Derived from the reference map by orthology, which does not show that the pathway is active here.
Class: Metabolism > Metabolism of other amino acids

Reactions:
  L-Alanine <=> D-Alanine (R00401, EC 5.1.1.1). Catalysed by alanine racemase: alr (DOM24_04955).
  D-Alanine => D-Alanyl-D-alanine. ATP + 2 D-Alanine <=> ADP + Orthophosphate + D-Alanyl-D-alanine (R01150, EC 6.3.2.4). Catalysed by D-alanine-D-alanine ligase: DOM24_13750.
  D-Glutamine => D-Glutamate. D-Glutamine + H2O <=> D-Glutamate + Ammonia (R01579, EC 3.5.1.38). Catalysed by glutamin-(asparagin-)ase: DOM24_13475.
  D-Glutamate => UDP-N-acetylmuramoyl-L-alanyl-D-glutamate. ATP + UDP-N-acetylmuramoyl-L-alanine + D-Glutamate <=> ADP + Orthophosphate + UDP-N-acetylmuramoyl-L-alanyl-D-glutamate (R02783, EC 6.3.2.9). Catalysed by UDP-N-acetylmuramoylalanine--D-glutamate ligase: DOM24_00830.
  L-Glutamate <=> D-Glutamate (R00260, EC 5.1.1.3). Catalysed by glutamate racemase: murI (DOM24_01430).
  D-Phenylalanine => Phenylpyruvate. D-Phenylalanine + H2O + Quinone <=> Phenylpyruvate + Ammonia + Hydroquinone (R01374, EC 1.4.5.1). Catalysed by D-amino-acid dehydrogenase: DOM24_05435.
  LL-2,6-Diaminoheptanedioate <=> meso-2,6-Diaminoheptanedioate (R02735, EC 5.1.1.7). Catalysed by diaminopimelate epimerase: DOM24_09705.
  meso-2,6-Diaminoheptanedioate => L-Lysine. meso-2,6-Diaminoheptanedioate <=> L-Lysine + CO2 (R00451, EC 4.1.1.20). Catalysed by diaminopimelate decarboxylase: lysA (DOM24_09710).

Compounds on the reference map, across all species:
Pyruvate; L-Glutamate; 2-Oxoglutarate; Oxaloacetate; Glycine; L-Alanine; L-Lysine; L-Aspartate; L-Arginine; L-Glutamine; L-Serine; L-Methionine; L-Ornithine; L-Phenylalanine; Acetaldehyde; L-Cysteine; D-Alanine; Putrescine; L-Histidine; L-Proline; Phenylpyruvate; L-Threonine; D-Glutamate; D-Aspartate; 5-Aminopentanoate; 2,5-Dioxopentanoate; D-Ornithine; N-Acetyl-L-glutamate; LL-2,6-Diaminoheptanedioate; meso-2,6-Diaminoheptanedioate; UDP-N-acetylmuramoyl-L-alanyl-D-glutamate; D-Lysine; D-Serine; D-Proline; D-Arginine; D-Cysteine; D-Glutamine; D-Threonine; D-Methionine; D-Alanyl-D-alanine; 5-Amino-2-oxopentanoic acid; Hydroxyproline; 4-Methylthio-2-oxobutanoic acid; Bacitracin; Cadaverine; D-Lombricine; 5-Oxo-D-proline; D-Phenylalanine; N-Phospho-D-lombricine; 6-Amino-2-oxohexanoate; 2-Amino-4-oxopentanoic acid; cis-4-Hydroxy-D-proline; 1-Pyrroline-2-carboxylate; 5-Guanidino-2-oxopentanoate; 5-D-Glutamyl-D-glutamyl-peptide; (2R,4S)-2,4-Diaminopentanoate; O-D-Alanyl-poly(ribitol phosphate); 1-Pyrroline-4-hydroxy-2-carboxylate; D-Alanyl-alanyl-poly(glycerolphosphate); (2R,5S)-2,5-Diaminohexanoate; N-Acetyl-D-phenylalanine; 2-Amino-5-oxohexanoate; Linatine; 2-Oxo-4-hydroxy-5-aminovalerate; Pyrrole-2-carboxylate; D-Histidine; Staphylopine; (2S)-2-Amino-4-{[(1R)-1-carboxy-2-(1H-imidazol-4-yl)ethyl]amino}butanoate; N-Acetyl-D-glutamate

Related pathways:
  Glycolysis / Gluconeogenesis; Citrate cycle (TCA cycle); Alanine, aspartate and glutamate metabolism; Glycine, serine and threonine metabolism; Cysteine and methionine metabolism; Lysine biosynthesis; Lysine degradation; Arginine and proline metabolism; Histidine metabolism; Phenylalanine metabolism; Peptidoglycan biosynthesis; Pyruvate metabolism
